glycine cleavage

Organism: Arabidopsis halleri
Source: AhalleriCyc enzyme list, placed on PMN pathways by enzyme name (computationally predicted pathway/genome database)

Identifier: GLYCLEAV-PWY
Synonyms: glycine cleavage system; glycine decarboxylase complex; gcv system; glycine cleavage complex
Pathway class: Glycine Degradation
Evidence in the reference record: experimental

Summary (from the reference record of this pathway):
General Background 2-oxo acid dehydrogenase complexes convert 2-oxo acids to the corresponding acyl-CoA derivatives and produce NADH and CO2 in an irreversible reaction. Five members of this family are known at present, including the pyruvate dehydrogenase complex (PDHC), the 2-oxoglutarate dehydrogenase complex (OGDHC), the branched-chain α-keto acid dehydrogenase complex (BCDHC), the glycine cleavage complex (GDHC - this pathway), and the acetoin dehydrogenase complex (ADHC). They all function at strategic points in (usually aerobic) catabolic pathways and are subject to stringent control [PMID 9655933]. With the exception of GDHC, the 2-oxo acid dehydrogenase complexes share a common structure. They consist of three main components, namely a 2-oxo acid dehydrogenase (E1), a dihydrolipoamide acyltransferase (E2), and dihydrolipoamide dehydrogenase (E3). In Gram-positive bacteria and mitochondria, the E1 component is a heterodimer composed of two subunits, while in Gram-negative bacteria it is made of a single type of subunit. In all cases described so far, many copies of each subunit assemble to form the full complex. For example, the Escherichia coli K-12 pyruvate dehydrogenase comprises 24, 24, and 12 units of the E1, E2, and E3 components, respectively. The core of the complex is made of either 24 (Gram-negative bacteria) or 60 (mitochondria) E2 units, which contain the lipoyl active site in the form of lipoyllysine, as well as binding sites for the other two subunits. E1, which contains a thiamine diphosphate cofactor, catalyzes the binding of the 2-oxo acid to the lipoyl group of E2, which then transfers an acyl group (the nature of the acyl group depends on the particular enzyme) to coenzyme A, forming an acyl-CoA. During this transfer, the lipoyl group is reduced to dihydrolipoyl. E3 then transfers the protons to NAD, forming NADH and restoring the dihydrolipoyllysine group back to lipoyllysine. Cryoelectron microscopy of PDHC from Geobacillus stearothermophilus [PMID 12411477] and ox kidney [PMID 11752427] has revealed that the E2 inner core is surrounded by an outer shell of E1 and E3 components, with the lipoyl domains confined to the annular space between them where they must make successive journeys between the three types of active sites (E1-E3), which are physically far apart [PMID 12795594]. About This Pathway In eukaryotes the mitochondrial glycine cleavage complex (glycine decarboxylase complex) is a loosely-associated multienzyme complex that catalyzes the oxidative cleavage of glycine to carbon dioxide, ammonia, and a methylene group, in a multistep reaction (in [PMID 15791207]). The methylene group, carried by 5,10-methylenetetrahydropteroyl mono-L-glutamate, enters cellular one-carbon metabolism. In mammals, it is the primary pathway for glycine catabolism [PMID 6402507]. The glycine cleavage complex is composed of four different proteins: the P-protein (EC 1.4.4.2, glycine dehydrogenase (aminomethyl-transferring)); the T-protein (EC 2.1.2.10, aminomethyltransferase); the L-protein (EC 1.8.1.4, dihydrolipoyl dehydrogenase); and the H-protein (lipoyl-carrier protein, a non-enzyme that contains a lipoyl group that interacts successively with the three other components of the complex during the enzymatic reactions. The L-protein (also known as the E3 component) also participates in the pyruvate decarboxylation to acetyl CoA, the 2-oxoglutarate decarboxylation to succinyl-CoA, and the 2-oxoisovalerate decarboxylation to isobutanoyl-CoA multienzyme systems. In plants, this complex is known as the glycine decarboxylase complex and functions in photorespiration. Its components from the mitochondria of Pisum sativum (pea) leaf have been extensively studied [PMID 3080433] and reviewed in [PMID 11286922]. In vertebrates, the components of the glycine cleavage complex from Gallus gallus (chicken) have been well studied [PMID 1993704, 1526969, 1993703]. The glycine cleavage complex is also present in bacteria as shown here for the Escherichia coli glycine cleavage system [PMID 11495998]. In addition, components of the glycine cleavage complex have been characterized in archaea including the T-protein from Pyrococcus horikoshii [PMID 15272174] and the L-protein from halophilic archaebacteria [PMID 6426463, 8655478] (although the role of the L-protein in glycine metabolism in halophiles is unclear [PMID 8655478]). In yeast, studies have been done on the regulation of genes encoding components of the glycine cleavage complex [PMID 12702322]. In humans, non-ketotic hyperglycinemia results from deficiency-causing mutations in the genes encoding P-protein, or T-protein. This autosomal recessively inherited disorder results in accumulation of large amounts of glycine in body fluids such as plasma and cerebrospinal fluid, causing severe neurological symptoms [PMID 16450403] and in [PMID 16051266]. Mutations in gene DLD that encodes L-protein can result in lipoamide dehydrogenase deficiency, a disease with multiple physiological symptoms and significant morbidity [PMID 9934985]. Crystal structures of the components of the glycine cleavage complex have been determined from plant, animal, and bacterial sources. References include: P-protein [PMID 15791207], T-protein [PMID 15272174, 16051266], L-protein [PMID 10806386], and H-protein [PMID 10806386]. The reactions of the glycine cleavage complex are reversible, and also provide a route for glycine biosynthesis (see MetaCyc pathway glycine biosynthesis II).

Reaction steps:
1. glycine + a [glycine-cleavage complex H protein] N6-[(R)-lipoyl]-L-lysine + H+ <=> a [glycine-cleavage complex H protein] N6-aminomethyldihydrolipoyl-L-lysine + CO2 (EC 1.4.4.2; GCVP-RXN)
   enzyme: glycine decarboxylase, encoded by Ah4G08200, Ah7G06430, Ah4G21800
   follows step 3
2. a [glycine-cleavage complex H protein] N6-aminomethyldihydrolipoyl-L-lysine + a tetrahydrofolate <=> a [glycine-cleavage complex H protein] N6-dihydrolipoyl-L-lysine + a 5,10-methylenetetrahydrofolate + ammonium (EC 2.1.2.10; GCVT-RXN)
   enzyme: aminomethyltransferase, encoded by Ah1G13230, Ah2G05530
3. a [glycine-cleavage complex H protein] N6-dihydrolipoyl-L-lysine + NAD+ <=> a [glycine-cleavage complex H protein] N6-[(R)-lipoyl]-L-lysine + NADH + H+ (EC 1.8.1.4; RXN-8629)
   no enzyme is linked to this step in the database

Genes (5): Ah4G08200, Ah7G06430, Ah4G21800, Ah1G13230, Ah2G05530
